MapMan bin: Protein modification > phosphorylation > CAMK protein kinase superfamily > protein kinase (CRK)
Species: Olea europaea
Database: MapMan bin assignment (PLAZA 5.0)
Identifier: 18.4.5.5
Parent bin: Protein modification > phosphorylation > CAMK protein kinase superfamily

Genes assigned to this bin (11):
Oeu004870.3, Oeu005205.1, Oeu057779.1, Oeu057680.3, Oeu007863.1, Oeu017436.1, Oeu037024.1, Oeu022975.1, Oeu009128.1, Oeu024608.1, Oeu021841.1
